Other glycan degradation - Brevundimonas subvibrioides
KEGG pathway bsb00511
Organism: Brevundimonas subvibrioides (Prokaryotes > Bacteria > Alphaproteobacteria > Brevundimonas)
The steps and any description are KEGG's general ones. This genome's genes are matched to them by orthology.
Class: Metabolism > Glycan biosynthesis and metabolism

Genes
- Bresu_2080: glycoside hydrolase family 2 sugar binding protein [K01190; EC 3.2.1.23]
- Bresu_2857: glycoside hydrolase family 2 sugar binding protein [K01190; EC 3.2.1.23]
